L-histidine biosynthesis in Sneathiella chungangensis

Class: Amino-acid biosynthesis. Proteins placed by automatic annotation (unreviewed entries).

Sub-pathway: L-histidine from 5-phospho-alpha-D-ribose 1-diphosphate
Step 1 of 9: ATP phosphoribosyltransferase (EC 2.4.2.17). Genes: hisG (GQF03_05775, A0A845MCT2)
  1-(5-phospho-beta-D-ribosyl)-ATP + diphosphate = 5-phospho-alpha-D-ribose 1-diphosphate + ATP [RHEA:18473]
Step 2 of 9: phosphoribosyl-ATP diphosphatase (EC 3.6.1.31). Genes: hisE (GQF03_17810, A0A845MKS3)
  1-(5-phospho-beta-D-ribosyl)-ATP + H2O = 1-(5-phospho-beta-D-ribosyl)-5'-AMP + diphosphate + H(+) [RHEA:22828]
Step 3 of 9: phosphoribosyl-AMP cyclohydrolase (EC 3.5.4.19); phosphoribosyl-ATP diphosphatase (EC 3.6.1.31). Genes: hisI (GQF03_03360, A0A845MDB2)
  1-(5-phospho-beta-D-ribosyl)-5'-AMP + H2O = 1-(5-phospho-beta-D-ribosyl)-5-[(5-phospho-beta-D-ribosylamino)methylideneamino]imidazole-4-carboxamide [RHEA:20049]
  1-(5-phospho-beta-D-ribosyl)-ATP + H2O = 1-(5-phospho-beta-D-ribosyl)-5'-AMP + diphosphate + H(+) [RHEA:22828]
Step 4 of 9: 1-(5-phosphoribosyl)-5-[(5-phosphoribosylamino)methylideneamino]imidazole-4-carboxamide isomerase (EC 5.3.1.16). Genes: hisA (GQF03_17800, A0A845MJF1)
  1-(5-phospho-beta-D-ribosyl)-5-[(5-phospho-beta-D-ribosylamino)methylideneamino]imidazole-4-carboxamide = 5-[(5-phospho-1-deoxy-D-ribulos-1-ylimino)methylamino]-1-(5-phospho-beta-D-ribosyl)imidazole-4-carboxamide [RHEA:15469]
Step 5 of 9: imidazole glycerol-phosphate synthase (EC 4.3.2.10). Genes: hisF (GQF03_17805, A0A845MR44)
  5-[(5-phospho-1-deoxy-D-ribulos-1-ylimino)methylamino]-1-(5-phospho-beta-D-ribosyl)imidazole-4-carboxamide + L-glutamine = D-erythro-1-(imidazol-4-yl)glycerol 3-phosphate + 5-amino-1-(5-phospho-beta-D-ribosyl)imidazole-4-carboxamide + L-glutamate + H(+) [RHEA:24793]
Step 5 of 9: imidazole glycerol-phosphate synthase (EC 4.3.2.10); glutaminase (EC 3.5.1.2). Genes: hisH (GQF03_17790, A0A845MKB6)
  5-[(5-phospho-1-deoxy-D-ribulos-1-ylimino)methylamino]-1-(5-phospho-beta-D-ribosyl)imidazole-4-carboxamide + L-glutamine = D-erythro-1-(imidazol-4-yl)glycerol 3-phosphate + 5-amino-1-(5-phospho-beta-D-ribosyl)imidazole-4-carboxamide + L-glutamate + H(+) [RHEA:24793]
  L-glutamine + H2O = L-glutamate + NH4(+) [RHEA:15889]
Step 6 of 9: imidazoleglycerol-phosphate dehydratase (EC 4.2.1.19). Genes: hisB (GQF03_17785, A0A845MM35)
  D-erythro-1-(imidazol-4-yl)glycerol 3-phosphate = 3-(imidazol-4-yl)-2-oxopropyl phosphate + H2O [RHEA:11040]
Step 7 of 9: histidinol-phosphate transaminase (EC 2.6.1.9). Genes: hisC (GQF03_18050, A0A845MJJ5)
  L-histidinol phosphate + 2-oxoglutarate = 3-(imidazol-4-yl)-2-oxopropyl phosphate + L-glutamate [RHEA:23744]
Step 8 of 9: histidinol-phosphatase (EC 3.1.3.15). Genes: hisN (GQF03_08730, A0A845MFI3), hisN (GQF03_14975, A0A845MII8)
  L-histidinol phosphate + H2O = L-histidinol + phosphate [RHEA:14465]
Step 9 of 9: histidinol dehydrogenase (EC 1.1.1.23). Genes: hisD (GQF03_05770, A0A845MDX6)
  L-histidinol + 2 NAD(+) + H2O = L-histidine + 2 NADH + 3 H(+) [RHEA:20641]

Not placed at a step:
Other members. Genes: hisZ (GQF03_07225, A0A845MFT7)
